Organism: Nocardia wallacei. Proteins placed by automatic annotation (unreviewed entries).

Member: glutathione gamma-glutamate hydrolase (EC 3.4.19.13); gamma-glutamyltransferase (EC 2.3.2.2). Genes: NWFMUON74_30550 (A0A7G1KM31)
  an S-substituted glutathione + H2O = an S-substituted L-cysteinylglycine + L-glutamate [RHEA:59468]
  glutathione + H2O = L-cysteinylglycine + L-glutamate [RHEA:28807]
  an N-terminal (5-L-glutamyl)-[peptide] + an alpha-amino acid = 5-L-glutamyl amino acid + an N-terminal L-alpha-aminoacyl-[peptide] [RHEA:23904]

Pathway: glutathione metabolism (sulfur metabolism) in Nocardia wallacei.
